Organism: Naganishia liquefaciens. Proteins placed by automatic annotation (unreviewed entries).

Sub-pathway: xanthine from guanine
Step 1 of 1: guanine deaminase (EC 3.5.4.3). Genes: NliqN6_1106 (A0A8H3TPN7)
  guanine + H2O + H(+) = xanthine + NH4(+) [RHEA:14665]

Pathway: guanine degradation (purine metabolism) in Naganishia liquefaciens.
